Teichoic acid biosynthesis in Cohnella xylanilytica

Class: Cell wall biogenesis. Proteins placed by automatic annotation (unreviewed entries).

Member: N-acetylglucosaminyldiphosphoundecaprenol N-acetyl-beta-D-mannosaminyltransferase (EC 2.4.1.187). Genes: H7B90_17855 (A0A841U1F7)
  UDP-N-acetyl-alpha-D-mannosamine + N-acetyl-alpha-D-glucosaminyl-di-trans,octa-cis-undecaprenyl diphosphate = N-acetyl-beta-D-mannosaminyl-(1->4)-N-acetyl-alpha-D-glucosaminyl di-trans,octa-cis-undecaprenyl diphosphate + UDP + H(+) [RHEA:16053]
